MapMan bin: Cell cycle > cytokinesis > preprophase microtubule organization > TON1-TRM-PP2A (TTP) preprophase band formation complex > PP2A-phosphatase catalytic component
Species: Galdieria sulphuraria
Database: MapMan bin assignment (Mercator4 X4, Ensembl Plants 39)
Identifier: 13.4.1.2.3
Parent bin: Cell cycle > cytokinesis > preprophase microtubule organization > TON1-TRM-PP2A (TTP) preprophase band formation complex

Genes assigned to this bin (1):
- Gasu_32010 (protein phosphatase)
